# Streptomycin biosynthesis - Gemmobacter fulvus
KEGG pathway gfu00521
Organism: Gemmobacter fulvus (Prokaryotes > Bacteria > Alphaproteobacteria > Gemmobacter)
Derived from the reference map by orthology, which does not show that the pathway is active here.
Class: Metabolism > Biosynthesis of other secondary metabolites

[dTDP-L-Rha biosynthesis, Glc-1P => dTDP-L-Rha (module M00793, complete in this genome)]
(1) D-Glucose 1-phosphate => dTDP-glucose. dTTP + D-Glucose 1-phosphate <=> Diphosphate + dTDP-glucose (R02328, EC 2.7.7.24). Catalysed by glucose-1-phosphate thymidylyltransferase: rfbA (KM031_21930), rfbA (KM031_22270).
(2) dTDP-glucose => dTDP-4-oxo-6-deoxy-D-glucose. dTDP-glucose <=> dTDP-4-oxo-6-deoxy-D-glucose + H2O (R06513, EC 4.2.1.46). Catalysed by dTDP-glucose 4,6-dehydratase: rfbB (KM031_21940), rfbB (KM031_22280).
(3) dTDP-4-oxo-6-deoxy-D-glucose <=> dTDP-4-dehydro-beta-L-rhamnose (R06514, EC 5.1.3.13). Catalysed by dTDP-4-dehydrorhamnose 3,5-epimerase: rfbC (KM031_21945), rfbC (KM031_22285).
(4) dTDP-4-dehydro-beta-L-rhamnose => dTDP-L-rhamnose. dTDP-L-rhamnose + NADP+ <=> dTDP-4-dehydro-beta-L-rhamnose + NADPH + H+ (R02777, EC 1.1.1.133). Catalysed by dTDP-4-dehydrorhamnose reductase: rfbD (KM031_21935), rfbD (KM031_22275).

[Further reactions]
D-Glucose 1-phosphate <=> D-Glucose 6-phosphate (R08639, EC 5.4.2.2). Catalysed by phosphoglucomutase: KM031_00270.
1D-myo-Inositol 3-phosphate => myo-Inositol. 1D-myo-Inositol 3-phosphate + H2O <=> myo-Inositol + Orthophosphate (R01187, EC 3.1.3.25). Catalysed by myo-inositol-1(or 4)-monophosphatase: KM031_11300, KM031_14770.
myo-Inositol => 2,4,6/3,5-Pentahydroxycyclohexanone. myo-Inositol + NAD+ <=> 2,4,6/3,5-Pentahydroxycyclohexanone + NADH + H+ (R01183, EC 1.1.1.18). Catalysed by myo-inositol 2-dehydrogenase / D-chiro-inositol 1-dehydrogenase: iolG (KM031_12960), iolG (KM031_20115).
D-Glucose => D-Glucose 6-phosphate. ATP + D-Glucose <=> ADP + D-Glucose 6-phosphate (R00299, EC 2.7.1.2). Catalysed by glucokinase: KM031_00310.

[Modules complete in this genome]
dTDP-L-Rha biosynthesis, Glc-1P => dTDP-L-Rha (M00793)
